A KEGG organism pathway
Organism: Allocoprococcus comes (Prokaryotes > Bacteria > Clostridia > Allocoprococcus)
The steps and any description are KEGG's general ones. This genome's genes are matched to them by orthology.

Genes
- I6K69_10240: N-acetylmuramoyl-L-alanine amidase [K01448; EC 3.5.1.28]
- I6K69_12955: N-acetylmuramoyl-L-alanine amidase [K01448; EC 3.5.1.28]
- I6K69_04495: trypsin-like peptidase domain-containing protein [K04771; EC 3.4.21.107]
- I6K69_08620: serine protease [K04771; EC 3.4.21.107]

Name of this pathway: Cationic antimicrobial peptide (CAMP) resistance - Allocoprococcus comes
KEGG pathway ccom01503
Class: Human Diseases > Drug resistance: antimicrobial
